One subsystem of EMBL GEMs Aquimixticola soesokkakensis CECT 8620, a genome-scale metabolic model of Aquimixticola soesokkakensis CECT 8620: 14 reactions and 14 genes.
The model file names no subsystems; reactions are grouped by the subsystem or pathway that their identifiers have in BiGG, VMH, KEGG or MetaCyc, so a group may be only a fragment of its pathway.

- L-Aspartate + ATP ⇌ 4-Phospho-L-aspartate + ADP in the cytosol. Aspartate kinase (EC 2.7.2.4), encoded by WP_085836874.1.
- L-Aspartate 4-semialdehyde + NADP+ + Phosphate ⇌ 4-Phospho-L-aspartate + H+ + NADPH in the cytosol. Aspartate-semialdehyde dehydrogenase (EC 1.2.1.11), encoded by WP_085835031.1.
- L-Allo-threonine + NADP+ ⇌ L-2-Amino-3-oxobutanoate + H+ + NADPH in the cytosol. L-allo-threonine dehydrogenase (EC 1.1.1.381), encoded by WP_085837762.1.
- L-Homoserine + NADP+ ⇌ L-Aspartate 4-semialdehyde + H+ + NADPH in the cytosol. Homoserine dehydrogenase (NADPH) (EC 1.1.1.3), encoded by WP_085836076.1.
- L-Aspartate 4-semialdehyde + Pyruvate → 2,3-Dihydrodipicolinate + H+ + 2 H2O in the cytosol. Dihydrodipicolinate synthase, encoded by WP_085835080.1.
- 2,3-Dihydrodipicolinate + H+ + NADPH → NADP+ + 2,3,4,5-Tetrahydrodipicolinate in the cytosol. Dihydrodipicolinate reductase (NADPH) (EC 1.3.1.26), encoded by WP_085838063.1.
- H2O + Succinyl-CoA + 2,3,4,5-Tetrahydrodipicolinate → CoA + N-Succinyl-2-L-amino-6-oxoheptanedioate in the cytosol. Tetrahydrodipicolinate succinylase (EC 2.3.1.117), encoded by WP_085834988.1.
- 2-Oxoglutarate + N-Succinyl-LL-2,6-diaminoheptanedioate ⇌ L-Glutamate + N-Succinyl-2-L-amino-6-oxoheptanedioate in the cytosol. Succinyldiaminopimelate transaminase (EC 2.6.1.17), encoded by WP_085837923.1 or WP_085838067.1.
- ATP + L-Homoserine → ADP + H+ + O-Phospho-L-homoserine in the cytosol. Homoserine kinase (EC 2.7.1.39), no gene assigned.
- H2O + O-Phospho-L-homoserine → Phosphate + L-Threonine in the cytosol. Threonine synthase (EC 4.2.3.1), encoded by WP_085835794.1.
- H2O + N-Succinyl-LL-2,6-diaminoheptanedioate → LL-2,6-Diaminoheptanedioate + Succinate in the cytosol. Succinyl-diaminopimelate desuccinylase (EC 3.5.1.18), encoded by WP_085834982.1.
- LL-2,6-Diaminoheptanedioate ⇌ Meso-2,6-Diaminoheptanedioate in the cytosol. Diaminopimelate epimerase (EC 5.1.1.7), encoded by WP_085834784.1.
- Meso-2,6-Diaminoheptanedioate + H+ → CO2 + L-Lysine in the cytosol. Diaminopimelate decarboxylase (EC 4.1.1.20), encoded by WP_085836744.1.
- H+ + L-Lysine → 1,5-Diaminopentane + CO2 in the cytosol. Lysine decarboxylase (EC 4.1.1.18), encoded by WP_085836918.1.

Subsystem: Threonine and Lysine Metabolism